1-deoxy-D-xylulose 5-phosphate biosynthesis in Antarctobacter heliothermus

Class: Metabolic intermediate biosynthesis. Proteins placed by automatic annotation (unreviewed entries).

Sub-pathway: 1-deoxy-D-xylulose 5-phosphate from D-glyceraldehyde 3-phosphate and pyruvate
Step 1 of 1: 1-deoxy-D-xylulose-5-phosphate synthase (EC 2.2.1.7). Genes: dxs (ANTHELSMS3_02093, A0A222E488)
  D-glyceraldehyde 3-phosphate + pyruvate + H(+) = 1-deoxy-D-xylulose 5-phosphate + CO2 [RHEA:12605]
